# Cationic antimicrobial peptide (CAMP) resistance - Candidatus Xiphinematobacter sp. Idaho Grape
KEGG pathway xii01503
Organism: Candidatus Xiphinematobacter sp. Idaho Grape (Prokaryotes > Bacteria > Verrucomicrobiota > Xiphinematobacter)
The steps and any description are KEGG's general ones. This genome's genes are matched to them by orthology.
Class: Human Diseases > Drug resistance: antimicrobial

Cationic antimicrobial peptides (CAMPs) play an important role in host defense against microbial infection and are key components of the innate immune response. These are found among all classes of life ranging from prokaryotes to humans. In addition to the natural peptides, thousands of synthetic variants have been produced. CAMPs weaken the integrity of the bacterial inner and outer membranes and subsequently kill bacterial cells. On the other hand, bacteria have developed a number of mechanisms against CAMPs. These resistance mechanisms include decreased affinity to CAMPs by substitution of anionic cell surface constituents with cationic molecules; biosynthesis and crosslinking of cell envelope components; external trapping mechanisms that bind or neutralize the CAMPs by direct secretion of proteins, or the release of CAMPs binding molecules from the host cell surface; membrane efflux pumps; and production of peptidases.

[Interactions and regulation (reference wiring, genes placed by orthology)]
* lpxA activates KDO2-lipid A.

[Genes]
* tolC (AMD24_00114): Outer membrane protein TolC precursor [K12340]
* lpxA (AMD24_00078): Acyl-[acyl-carrier-protein]--UDP-N-acetylglucosamine O-acyltransferase [K00677; EC 2.3.1.129]
